Organism: Mycolicibacterium chlorophenolicum. Proteins placed by automatic annotation (unreviewed entries).

Sub-pathway: N-formimidoyl-L-glutamate from L-histidine
Step 1 of 3: histidine ammonia-lyase (EC 4.3.1.3). Genes: hutH (MCHLDSM_04335, A0A0J6YFV8)
  L-histidine = trans-urocanate + NH4(+) [RHEA:21232]
Step 2 of 3: urocanate hydratase (EC 4.2.1.49). Genes: hutU (MCHLDSM_04337, A0A0J6VQK2)
  4-imidazolone-5-propanoate = trans-urocanate + H2O [RHEA:13101]
Step 3 of 3: imidazolonepropionase (EC 3.5.2.7). Genes: hutI_2 (MCHLDSM_04340, A0A0J6YFW4)
  4-imidazolone-5-propanoate + H2O = N-formimidoyl-L-glutamate [RHEA:23660]

Pathway: L-histidine degradation into L-glutamate (amino-acid degradation) in Mycolicibacterium chlorophenolicum.
